One subsystem of AGORA2 Candidatus Soleaferrea massiliensis AP7, a genome-scale metabolic model of Candidatus Soleaferrea massiliensis AP7, version 2.01: 9 reactions and 9 genes.

1. 3-deoxy-D-arabino-heptulosonate 7-phosphate synthetase, EC 4.1.2.15
   D-Erythrose 4-phosphate + H2O + Phosphoenolpyruvate → 2-Dehydro-3-deoxy-D-arabino-heptonate 7-phosphate + phosphate  (cytosol)
   Genes: unknown gene and BN348_RS06105 and unknown gene
   MetaNetX MNXR1486

2. 3-dehydroquinate synthase, EC 4.2.3.4
   2-Dehydro-3-deoxy-D-arabino-heptonate 7-phosphate → 3-Dehydroquinate + phosphate  (cytosol)
   Genes: BN348_RS06115
   MetaNetX MNXR1594

3. 3-dehydroquinate dehydratase, irreversible, EC 4.2.1.10
   3-Dehydroquinate → 3-Dehydroshikimate + H2O  (cytosol)
   Genes: BN348_RS08625
   MetaNetX MNXR55233

4. shikimate dehydrogenase, EC 1.1.1.25
   3-Dehydroshikimate + H+ + NADPH ⇌ NADP+ + Shikimate  (cytosol)
   Genes: BN348_RS03295
   MetaNetX MNXR55917

5. shikimate kinase, EC 2.7.1.71
   ATP + Shikimate → ADP + H+ + Shikimate 5-phosphate  (cytosol)
   Genes: BN348_RS03290
   MetaNetX MNXR4842

6. 3-phosphoshikimate 1-carboxyvinyltransferase, EC 2.5.1.19
   Phosphoenolpyruvate + Shikimate 5-phosphate ⇌ 5-O-(1-Carboxyvinyl)-3-phosphoshikimate + phosphate  (cytosol)
   Genes: BN348_RS06120
   MetaNetX MNXR4464

7. chorismate synthase, EC 4.2.3.5
   5-O-(1-Carboxyvinyl)-3-phosphoshikimate → chorismate + phosphate  (cytosol)
   Genes: BN348_RS06125
   MetaNetX MNXR1160

8. Phenylalanine Transaminase, EC 2.6.1.1, 2.6.1.42, 2.6.1.5, 2.6.1.57, 2.6.1.58, 2.6.1.9
   2-Oxoglutarate + L-phenylalanine ⇌ L-glutamate + keto-phenylpyruvate  (cytosol)
   Genes: BN348_RS04885 and unknown gene
   Rhea 25155; KEGG R00694; MetaNetX MNXR102631

9. prephenate dehydratase, EC 4.2.1.51
   H+ + Prephenate → CO2 + H2O + keto-phenylpyruvate  (cytosol)
   Genes: BN348_RS06130
   MetaNetX MNXR4404

Genes: BN348_RS06125, BN348_RS06105, BN348_RS06115, BN348_RS08625, BN348_RS04885, BN348_RS06130, BN348_RS06120, BN348_RS03295, BN348_RS03290

Subsystem: Phenylalanine metabolism